# RNA processing > pre-mRNA splicing > U6-associated LSm accessory ribonucleoprotein complex > component LSm5

Organism: Fragaria vesca
Source: MapMan bin assignment (PLAZA 5.0)

Genes assigned to this bin (1):
- FvH4_1g24390

Identifier: 16.2.3.5
Parent bin: RNA processing > pre-mRNA splicing > U6-associated LSm accessory ribonucleoprotein complex
